# Carbapenem biosynthesis - Rhodococcus triatomae
KEGG pathway rtm00332
Organism: Rhodococcus triatomae (Prokaryotes > Bacteria > Actinomycetota > Rhodococcus)
Genes are placed on KEGG's reference pathway by orthology. The organism may not use every step.
Class: Metabolism > Biosynthesis of other secondary metabolites

Reactions:
* L-Glutamate => L-Glutamyl 5-phosphate. ATP + L-Glutamate <=> ADP + L-Glutamyl 5-phosphate (R00239, EC 2.7.2.11). Catalysed by glutamate 5-kinase: G4H71_01835.
* L-Glutamyl 5-phosphate => L-Glutamate 5-semialdehyde. L-Glutamate 5-semialdehyde + Orthophosphate + NADP+ <=> L-Glutamyl 5-phosphate + NADPH + H+ (R03313, EC 1.2.1.41). Catalysed by glutamate-5-semialdehyde dehydrogenase: G4H71_01795.
